AGORA2 Alcaligenes faecalis ZD02: Cell wall biosynthesis
Organism: Alcaligenes faecalis ZD02
42 reactions and 17 genes.

- Acetyl-CoA + D-Glucosamine 1-phosphate → N-Acetyl-D-glucosamine 1-phosphate + CoA + H+ in the cytosol. glucosamine-1-phosphate N-acetyltransferase (EC 2.3.1.157), encoded by Alcaligenes_faecalis_ZD02__.RAST.CDS.2378 and Alcaligenes_faecalis_ZD02__.RAST.CDS.2378.
- ATP + Ammonium + Undecaprenyl-diphospho-N-acetylmuramoyl-(N-acetylglucosamine)-L-alanyl-D-glutamyl-L-lysyl-D-alanyl-D-alanine → ADP + H+ + phosphate + Undecaprenyl-diphospho-N-acetylmuramoyl-(N-acetylglucosamine)-L-alanyl-D-glutaminyl-L-lysyl-D-alanyl-D-alanine in the cytosol. glutamine synthetase (uaaAgld) (EC 6.3.1.2), encoded by Alcaligenes_faecalis_ZD02__.RAST.CDS.3789.
- 3-hydroxyadipyl-CoA + NAD+ → 2 H+ + NADH + 3-Oxoadipyl-CoA in the cytosol. 3-hydroxybutyryl-CoA dehydrogenase (EC 1.1.1.157), no gene assigned.
- Glycerol 3-phosphate + fa6coa,Iso-C16:0 CoA Isohexadecanoyl-CoA ⇌ 1-hexadecanoyl-sn-glycerol 3-phosphate + CoA in the cytosol. Hexadecanoyl(palmitoyl)-glycerol-3-phosphate O-acyltransferase, encoded by Alcaligenes_faecalis_ZD02__.RAST.CDS.680 and Alcaligenes_faecalis_ZD02__.RAST.CDS.174.
- D-Glucosamine 1-phosphate ⇌ D-Glucosamine 6-phosphate in the cytosol. phosphoglucosamine mutase (EC 5.4.2.10), encoded by Alcaligenes_faecalis_ZD02__.RAST.CDS.1243.
- Prenol-45n teichoic acid + 45 UDPglucose ⇌ 45 H+ + Prenol-45n teichoic acid-glucose substituted + 45 UDP in the cytosol. Polyglycerol-phosphate alpha-glucosyltransferase, encoded by Alcaligenes_faecalis_ZD02__.RAST.CDS.3704.
- Glycerol 3-phosphate + Stearoyl-CoA (n-C18:0CoA) → 1-octadecanoyl-sn-glycerol 3-phosphate + CoA in the cytosol. Stearoyl-glycerol-3-phosphate O-acyltransferase, encoded by Alcaligenes_faecalis_ZD02__.RAST.CDS.680 and Alcaligenes_faecalis_ZD02__.RAST.CDS.174.
- Glycerol 3-phosphate + Tetradecanoyl-CoA (n-C14:0CoA) ⇌ 1-tetradecanoyl-sn-glycerol 3-phosphate + CoA in the cytosol. Tetradecanoyl-CoA(myristoyl)-glycerol-3-phosphate O-acyltransferase, encoded by Alcaligenes_faecalis_ZD02__.RAST.CDS.174 and Alcaligenes_faecalis_ZD02__.RAST.CDS.680.
- dTDP-4-dehydro-6-deoxy-alpha-D-glucose(2-) → dTDP-4-dehydro-6-deoxy-L-mannose(2-) in the cytosol. DTDP-4-Dehydrorhamnose 3, 5-Epimerase (EC 5.1.3.13), encoded by Alcaligenes_faecalis_ZD02__.RAST.CDS.2607.
- Myristoyllipoteichoic acid (n=24), linked, unsubstituted + 24 UDPglucose ⇌ 24 H+ + Myristoyllipoteichoic acid (n=24), linked, glucose substituted + 24 UDP in the cytosol. Myristoyl-lipoteichoic acid synthesis n=24 linked glucose substituted, encoded by Alcaligenes_faecalis_ZD02__.RAST.CDS.3704.
- Palmitoyllipoteichoic acid (n=24), linked, unsubstituted + 24 UDPglucose ⇌ 24 H+ + Palmitoyllipoteichoic acid (n=24), linked, glucose substituted + 24 UDP in the cytosol. Palmitoyl-lipoteichoic acid synthesis n=24 linked glucose substituted, encoded by Alcaligenes_faecalis_ZD02__.RAST.CDS.3704.
- Stearoyllipoteichoic acid (n=24), linked, unsubstituted + 24 UDPglucose ⇌ 24 H+ + Stearoyllipoteichoic acid (n=24), linked, glucose substituted + 24 UDP in the cytosol. Stearoyl-lipoteichoic acsd synthesis n=24 linked glucose substituted, encoded by Alcaligenes_faecalis_ZD02__.RAST.CDS.3704.
- Anteisopentadecanoyllipoteichoic acid (n=24), linked, unsubstituted + 24 UDPglucose ⇌ Anteisopentadecanoyllipoteichoic acid (n=24), linked, glucose substituted + 24 H+ + 24 UDP in the cytosol. Anteisopentadecanoyl-lipoteichoic acid synthesis n=24 linked glucose substituted, encoded by Alcaligenes_faecalis_ZD02__.RAST.CDS.3704.
- Anteisoheptadecanoyllipoteichoic acid (n=24), linked, unsubstituted + 24 UDPglucose ⇌ Anteisoheptadecanoyllipoteichoic acid (n=24), linked, glucose substituted + 24 H+ + 24 UDP in the cytosol. Anteisoheptadecanoyl-lipoteichoic acid synthesis n=24 linked glucose substituted, encoded by Alcaligenes_faecalis_ZD02__.RAST.CDS.3704.
- Isotetradecanoyllipoteichoic acid (n=24), linked, unsubstituted + 24 UDPglucose ⇌ 24 H+ + Isotetradecanoyllipoteichoic acid (n=24), linked, glucose substituted + 24 UDP in the cytosol. Isotetradecanoyl-lipoteichoic acid synthesis n=24 linked glucose substituted, encoded by Alcaligenes_faecalis_ZD02__.RAST.CDS.3704.
- Isopentadecanoyllipoteichoic acid (n=24), linked, unsubstituted + 24 UDPglucose ⇌ 24 H+ + Isopentadecanoyllipoteichoic acid (n=24), linked, glucose substituted + 24 UDP in the cytosol. Isopentadecanoyl-lipoteichoic acid synthesis n=24 linked glucose substituted, encoded by Alcaligenes_faecalis_ZD02__.RAST.CDS.3704.
- Isohexadecanoyllipoteichoic acid (n=24), linked, unsubstituted + 24 UDPglucose ⇌ 24 H+ + Isohexadecanoyllipoteichoic acid (n=24), linked, glucose substituted + 24 UDP in the cytosol. Isohexadecanoyl-lipoteichoic acid synthesis n=24 linked glucose substituted, encoded by Alcaligenes_faecalis_ZD02__.RAST.CDS.3704.
- Isoheptadecanoyllipoteichoic acid (n=24), linked, unsubstituted + 24 UDPglucose ⇌ 24 H+ + Isoheptadecanoyllipoteichoic acid (n=24), linked, glucose substituted + 24 UDP in the cytosol. Isoheptadecanoyl-lipoteichoic acid synthesis n=24 linked glucose substituted, encoded by Alcaligenes_faecalis_ZD02__.RAST.CDS.3704.
- Myristoyllipoteichoic acid (n=24), linked, unsubstituted + 24 UDP-N-acetyl-alpha-D-glucosamine(2-) ⇌ 24 H+ + Myristoyllipoteichoic acid (n=24), linked, N-acetyl-D-glucosamine + 24 UDP in the cytosol. myristoyl-lipoteichoic acid synthesis (n=24), linked, N-acetylglucosamine substituted (EC 2.7.8.-), encoded by Alcaligenes_faecalis_ZD02__.RAST.CDS.1564.
- Palmitoyllipoteichoic acid (n=24), linked, unsubstituted + 24 UDP-N-acetyl-alpha-D-glucosamine(2-) ⇌ 24 H+ + Palmitoyllipoteichoic acid (n=24), linked, N-acetyl-D-glucosamine + 24 UDP in the cytosol. palmitoyl-lipoteichoic acid synthesis (n=24), linked, N-acetylglucosamine substituted (EC 2.7.8.-), encoded by Alcaligenes_faecalis_ZD02__.RAST.CDS.1564.
- Stearoyllipoteichoic acid (n=24), linked, unsubstituted + 24 UDP-N-acetyl-alpha-D-glucosamine(2-) ⇌ 24 H+ + Stearoyllipoteichoic acid (n=24), linked, N-acetyl-D-glucosamine + 24 UDP in the cytosol. stearoyl-lipoteichoic acid synthesis (n=24), linked, N-acetylglucosamine substituted (EC 2.7.8.-), encoded by Alcaligenes_faecalis_ZD02__.RAST.CDS.1564.
- Anteisopentadecanoyllipoteichoic acid (n=24), linked, unsubstituted + 24 UDP-N-acetyl-alpha-D-glucosamine(2-) ⇌ Anteisopentadecanoyllipoteichoic acid (n=24), linked, N-acetyl-D-glucosamine + 24 H+ + 24 UDP in the cytosol. anteisopentadecanoyl-lipoteichoic acid synthesis (n=24), linked, N-acetylglucosamine substituted (EC 2.7.8.-), encoded by Alcaligenes_faecalis_ZD02__.RAST.CDS.1564.
- Anteisoheptadecanoyllipoteichoic acid (n=24), linked, unsubstituted + 24 UDP-N-acetyl-alpha-D-glucosamine(2-) ⇌ Anteisoheptadecanoyllipoteichoic acid (n=24), linked, N-acetyl-D-glucosamine + 24 H+ + 24 UDP in the cytosol. anteisoheptadecanoyl-lipoteichoic acid synthesis (n=24), linked, N-acetylglucosamine substituted (EC 2.7.8.-), encoded by Alcaligenes_faecalis_ZD02__.RAST.CDS.1564.
- Isotetradecanoyllipoteichoic acid (n=24), linked, unsubstituted + 24 UDP-N-acetyl-alpha-D-glucosamine(2-) ⇌ 24 H+ + Isotetradecanoyllipoteichoic acid (n=24), linked, N-acetyl-D-glucosamine + 24 UDP in the cytosol. isotetradecanoyl-lipoteichoic acid synthesis (n=24), linked, N-acetylglucosamine substituted (EC 2.7.8.-), encoded by Alcaligenes_faecalis_ZD02__.RAST.CDS.1564.
- Isopentadecanoyllipoteichoic acid (n=24), linked, unsubstituted + 24 UDP-N-acetyl-alpha-D-glucosamine(2-) ⇌ 24 H+ + Isopentadecanoyllipoteichoic acid (n=24), linked, N-acetyl-D-glucosamine + 24 UDP in the cytosol. isopentadecanoyl-lipoteichoic acid synthesis (n=24), linked, N-acetylglucosamine substituted (EC 2.7.8.-), encoded by Alcaligenes_faecalis_ZD02__.RAST.CDS.1564.
- Isohexadecanoyllipoteichoic acid (n=24), linked, unsubstituted + 24 UDP-N-acetyl-alpha-D-glucosamine(2-) ⇌ 24 H+ + Isohexadecanoyllipoteichoic acid (n=24), linked, N-acetyl-D-glucosamine + 24 UDP in the cytosol. isohexadecanoyl-lipoteichoic acid synthesis (n=24), linked, N-acetylglucosamine substituted (EC 2.7.8.-), encoded by Alcaligenes_faecalis_ZD02__.RAST.CDS.1564.
- Isoheptadecanoyllipoteichoic acid (n=24), linked, unsubstituted + 24 UDP-N-acetyl-alpha-D-glucosamine(2-) ⇌ 24 H+ + Isoheptadecanoyllipoteichoic acid (n=24), linked, N-acetyl-D-glucosamine + 24 UDP in the cytosol. isoheptadecanoyl-lipoteichoic acid synthesis (n=24), linked, N-acetylglucosamine substituted (EC 2.7.8.-), encoded by Alcaligenes_faecalis_ZD02__.RAST.CDS.1564.
- H+ + NADPH + UDP-N-acetyl-3-O-(1-carboxyvinyl)-D-glucosamine → NADP+ + UDP-N-acetylmuramate in the cytosol. UDP-N-acetylenolpyruvoylglucosamine reductase (EC 1.1.1.158), encoded by Alcaligenes_faecalis_ZD02__.RAST.CDS.820.
- L-alanine + ATP + UDP-N-acetylmuramate → ADP + H+ + phosphate + UDP-N-acetylmuramoyl-L-alanine in the cytosol. UDP-N-acetylmuramoyl-L-alanine synthetase (EC 6.3.2.8), encoded by Alcaligenes_faecalis_ZD02__.RAST.CDS.1351.
- ATP + D-Glutamate + UDP-N-acetylmuramoyl-L-alanine → ADP + H+ + phosphate + UDP-N-acetylmuramoyl-L-alanyl-D-glutamate in the cytosol. UDP-N-acetylmuramoyl-L-alanyl-D-glutamate synthetase (EC 6.3.2.9), encoded by Alcaligenes_faecalis_ZD02__.RAST.CDS.1354.
- meso-2,6-Diaminoheptanedioate + ATP + UDP-N-acetylmuramoyl-L-alanyl-D-glutamate → ADP + H+ + phosphate + UDP-N-acetylmuramoyl-L-alanyl-D-gamma-glutamyl-meso-2,6-diaminopimelate in the cytosol. UDP-N-acetylmuramoyl-L-alanyl-D-glutamyl-meso-2,6-diaminopimelate synthetase (EC 6.3.2.13), no gene assigned.
- D-Alanyl-D-alanine + ATP + UDP-N-acetylmuramoyl-L-alanyl-D-gamma-glutamyl-meso-2,6-diaminopimelate → ADP + H+ + phosphate + UDP-N-acetylmuramoyl-L-alanyl-D-glutamyl-meso-2,6-diaminopimeloyl-D-alanyl-D-alanine in the cytosol. UDP-N-acetylmuramoyl-L-alanyl-D-glutamyl-meso-2,6-diaminopimeloyl-D-alanyl-D-alanine synthetase (EC 6.3.2.15), no gene assigned.
- Undecaprenyl phosphate + UDP-N-acetylmuramoyl-L-alanyl-D-glutamyl-meso-2,6-diaminopimeloyl-D-alanyl-D-alanine → Undecaprenyl-diphospho-N-acetylmuramoyl-L-alanyl-D-glutamyl-meso-2,6-diaminopimeloyl-D-alanyl-D-alanine + UMP in the cytosol. phospho-N-acetylmuramoyl-pentapeptide-transferase (meso-2,6-diaminopimelate) (EC 2.7.8.13), encoded by Alcaligenes_faecalis_ZD02__.RAST.CDS.1355.
- UDP-N-acetyl-alpha-D-glucosamine(2-) + Undecaprenyl-diphospho-N-acetylmuramoyl-L-alanyl-D-glutamyl-meso-2,6-diaminopimeloyl-D-alanyl-D-alanine → H+ + Undecaprenyl-diphospho-N-acetylmuramoyl-(N-acetylglucosamine)-L-ala-D-glu-meso-2,6-diaminopimeloyl-D-ala-D-ala + UDP in the cytosol. UDP-N-acetylglucosamine-N-acetylmuramyl-(pentapeptide)pyrophosphoryl-undecaprenol N-acetylglucosamine transferase (EC 2.4.1.227), encoded by Alcaligenes_faecalis_ZD02__.RAST.CDS.1352.
- ATP + Ammonium + Undecaprenyl-diphospho-N-acetylmuramoyl-(N-acetylglucosamine)-L-ala-D-glu-meso-2,6-diaminopimeloyl-D-ala-D-ala → ADP + H+ + phosphate + Undecaprenyl-diphospho-N-acetylmuramoyl-(N-acetylglucosamine)-L-alanyl-D-glutaminyl-meso-2,6-diaminopimeloyl-D-alanyl-D-alanine in the cytosol. glutamine synthetase (uaagmda) (EC 6.3.1.2), encoded by Alcaligenes_faecalis_ZD02__.RAST.CDS.3789.
- Peptidoglycan polymer (n-1 subunits) + H+ + Undecaprenyl-diphospho-N-acetylmuramoyl-(N-acetylglucosamine)-L-ala-D-glu-meso-2,6-diaminopimeloyl-D-ala-D-ala → Peptidoglycan polymer (n subunits) + CO2 + Undecaprenyl diphosphate in the cytosol. Peptidoglycan subunit synthesis, encoded by Alcaligenes_faecalis_ZD02__.RAST.CDS.284 or Alcaligenes_faecalis_ZD02__.RAST.CDS.2284.
- H2O + Undecaprenyl diphosphate → H+ + phosphate + Undecaprenyl phosphate in the cytosol. undecaprenyl-diphosphatase (EC 3.6.1.27), encoded by Alcaligenes_faecalis_ZD02__.RAST.CDS.1172.
- UDP-N-acetyl-alpha-D-glucosamine(2-) + Undecaprenyl phosphate → UMP + Undecaprenyl diphospho N-acetyl-glucosamine in the cytosol. UDP-N-acetylglucosamine:undecaprenylphosphate N-acetylglucosamine -1-phosphate transferase (EC 2.7.8.33), encoded by Alcaligenes_faecalis_ZD02__.RAST.CDS.1564.
- UDP-N-acetylmuramoyl-L-alanyl-gamma-D-glutamyl-L-lysyl-D-alanyl-D-alanine + Undecaprenyl phosphate → Undecaprenyl-diphospho-N-acetylmuramoyl-L-alanyl-gamma-D-glutamyl-L-lysyl-D-alanyl-D-alanine + UMP in the cytosol. phospho-N-acetylmuramoyl-pentapeptide-transferase (gamma-glutamate) (EC 2.7.8.13), encoded by Alcaligenes_faecalis_ZD02__.RAST.CDS.1355.
- Undecaprenyl-diphospho-N-acetylmuramoyl-L-alanyl-gamma-D-glutamyl-L-lysyl-D-alanyl-D-alanine + UDP-N-acetyl-alpha-D-glucosamine(2-) → H+ + Undecaprenyl-diphospho-N-acetylmuramoyl-(N-acetylglucosamine)-L-alanyl-gamma-D-glutamyl-L-lysyl-D-alanyl-D-alanine + UDP in the cytosol. UDP-N-acetylglucosamine-N-acetylmuramyl-(pentapeptide)pyrophosphoryl-undecaprenol N-acetylglucosamine transferase (EC 2.4.1.227), encoded by Alcaligenes_faecalis_ZD02__.RAST.CDS.1352.
- ATP + Ammonium + Undecaprenyl-diphospho-N-acetylmuramoyl-(N-acetylglucosamine)-L-alanyl-gamma-D-glutamyl-L-lysyl-D-alanyl-D-alanine → ADP + H+ + phosphate + Undecaprenyl-diphospho-N-acetylmuramoyl-(N-acetylglucosamine)-L-alanyl-D-isoglutaminyl-L-lysyl-D-alanyl-D-alanine in the cytosol. glutamine synthetase (uaaGgla) (EC 6.3.1.2), encoded by Alcaligenes_faecalis_ZD02__.RAST.CDS.3789.
- Farnesyl diphosphate + 8 Isopentenyl diphosphate → 8 Diphosphate + Undecaprenyl diphosphate in the cytosol. Undecaprenyl diphosphate synthase (EC 2.5.1.31), encoded by Alcaligenes_faecalis_ZD02__.RAST.CDS.90.